Lipid IV(A) biosynthesis in Pelagicoccus albus

Class: Glycolipid biosynthesis. Proteins placed by automatic annotation (unreviewed entries).

Sub-pathway: lipid IV(A) from (3R)-3-hydroxytetradecanoyl-[acyl-carrier-protein] and UDP-N-acetyl-alpha-D-glucosamine
Step 2 of 6: UDP-3-O-acyl-N-acetylglucosamine deacetylase (EC 3.5.1.108). Genes: H5P27_15395 (A0A7X1B859)
  a UDP-3-O-[(3R)-3-hydroxyacyl]-N-acetyl-alpha-D-glucosamine + H2O = a UDP-3-O-[(3R)-3-hydroxyacyl]-alpha-D-glucosamine + acetate [RHEA:67816]
Step 2 of 6: UDP-3-O-acyl-N-acetylglucosamine deacetylase (EC 3.5.1.108); 3-hydroxyacyl-[acyl-carrier-protein] dehydratase (EC 4.2.1.59). Genes: lpxC (H5P27_19315, A0A7X1BA90)
  a UDP-3-O-[(3R)-3-hydroxyacyl]-N-acetyl-alpha-D-glucosamine + H2O = a UDP-3-O-[(3R)-3-hydroxyacyl]-alpha-D-glucosamine + acetate [RHEA:67816]
  a (3R)-hydroxyacyl-[ACP] = a (2E)-enoyl-[ACP] + H2O [RHEA:13097]
Step 6 of 6: tetraacyldisaccharide 4'-kinase (EC 2.7.1.130). Genes: lpxK (H5P27_16640, A0A7X1B8U3)
  a lipid A disaccharide + ATP = a lipid IVA + ADP + H(+) [RHEA:67840]
